Organism: Liquorilactobacillus aquaticus DSM 21051. Proteins placed by automatic annotation (unreviewed entries).

Member: fructose-bisphosphatase (EC 3.1.3.11). Genes: fbp (FC19_GL000235, A0A0R2CXN5)
  beta-D-fructose 1,6-bisphosphate + H2O = beta-D-fructose 6-phosphate + phosphate [RHEA:11064]
Member: glucose-6-phosphate isomerase (EC 5.3.1.9). Genes: pgi (FC19_GL001746, A0A0R2CWB7)
  alpha-D-glucose 6-phosphate = beta-D-fructose 6-phosphate [RHEA:11816]
Member: triose-phosphate isomerase (EC 5.3.1.1). Genes: tpiA (FC19_GL001323, A0A0R2D1V0)
  D-glyceraldehyde 3-phosphate = dihydroxyacetone phosphate [RHEA:18585]

Pathway: gluconeogenesis (carbohydrate biosynthesis) in Liquorilactobacillus aquaticus DSM 21051.
